Organism: Roseovarius halotolerans. Proteins placed by automatic annotation (unreviewed entries).

Sub-pathway: D-alanine from L-alanine
Step 1 of 1: alanine racemase (EC 5.1.1.1). Genes: alr (ROH8110_00940, A0A1X6YJA5)
  L-alanine = D-alanine [RHEA:20249]

Pathway: D-alanine biosynthesis (amino-acid biosynthesis) in Roseovarius halotolerans.
